S-adenosyl-L-methionine biosynthesis in Umbelopsis vinacea

Class: Amino-acid biosynthesis. Proteins placed by automatic annotation (unreviewed entries).

Sub-pathway: S-adenosyl-L-methionine from L-methionine
Step 1 of 1: methionine adenosyltransferase (EC 2.5.1.6). Genes: INT44_005924 (A0A8H7PZ63)
  L-methionine + ATP + H2O = S-adenosyl-L-methionine + phosphate + diphosphate [RHEA:21080]

Not placed at a step:
Other members. Genes: INT44_004007 (A0A8H7QA69)
